One subsystem of AGORA2 Bacillus pumilus SAFR 032, a genome-scale metabolic model of Bacillus pumilus SAFR 032, version 2.01: 3 reactions and 1 gene.

reaction | equation | compartment | EC | gene rule | PMID
biphenyl,NADH:oxygen oxidoreductase (2,3-hydroxylating) | H+ + NADPH + O2 + Phenylbenzene → cis-2,3-Dihydro-2,3-dihydroxybiphenyl + NADP+ | cytosol | - | ytvA [WP_012010962.1] or ytvA [WP_003214597.1] | -
biphenyl,NADH:oxygen oxidoreductase (2,3-hydroxylating) | 4-Monochloro-biphenyl + H+ + NADH + O2 → cis-2,3-Dihydro-2,3-dihydroxy-4-chlorobiphenyl + NAD+ | cytosol | - | ytvA [WP_003214597.1] or ytvA [WP_012010962.1] | -
biphenyl,NADH2:oxygen oxidoreductase (2,3-hydroxylating) | H+ + NADH + O2 + Phenylbenzene → cis-2,3-Dihydro-2,3-dihydroxybiphenyl + NAD+ | cytosol | - | ytvA [WP_003214597.1] or ytvA [WP_012010962.1] | -

Subsystem: Dioxin degradation